L-proline biosynthesis in Georgenia muralis

Class: Amino-acid biosynthesis. Proteins placed by automatic annotation (unreviewed entries).

Sub-pathway: L-glutamate 5-semialdehyde from L-glutamate
Step 1 of 2: glutamate 5-kinase (EC 2.7.2.11). Genes: proB (EDD32_0003, A0A3N4YYP7)
  L-glutamate + ATP = L-glutamyl 5-phosphate + ADP [RHEA:14877]
Step 2 of 2: glutamate-5-semialdehyde dehydrogenase (EC 1.2.1.41). Genes: proA (EDD32_3730, A0A3N4Z6Z0)
  L-glutamate 5-semialdehyde + phosphate + NADP(+) = L-glutamyl 5-phosphate + NADPH + H(+) [RHEA:19541]

Sub-pathway: L-proline from L-glutamate 5-semialdehyde
Step 1 of 1: pyrroline-5-carboxylate reductase (EC 1.5.1.2). Genes: proC (EDD32_2306, A0A3N4Z7H2)
  L-proline + NADP(+) = (S)-1-pyrroline-5-carboxylate + NADPH + 2 H(+) [RHEA:14109]
  L-proline + NAD(+) = (S)-1-pyrroline-5-carboxylate + NADH + 2 H(+) [RHEA:14105]

Not placed at a step:
Other members. Genes: EDD32_0631 (A0A3N4YYG4)
